Carbohydrate metabolism > oligosaccharide metabolism > stachyose synthase
Malus domestica, MapMan bin assignment (PLAZA 5.0)

Identifier: 3.4.3
Parent bin: Carbohydrate metabolism > oligosaccharide metabolism

Genes assigned to this bin (2):
- MD09G1285100
- MD15G1191000
